D-ribose degradation in Sphaerisporangium krabiense

Class: Carbohydrate metabolism. Proteins placed by automatic annotation (unreviewed entries).

Sub-pathway: D-ribose 5-phosphate from beta-D-ribopyranose
Step 2 of 2: ribokinase (EC 2.7.1.15). Genes: rbsK (BJ981_001771, A0A7W8Z2B2)
  D-ribose + ATP = D-ribose 5-phosphate + ADP + H(+) [RHEA:13697]
